Organism: Umboniibacter marinipuniceus. Proteins placed by automatic annotation (unreviewed entries).

Other members. Genes: lspA (DFR27_2330, A0A3M0A4H1)

Pathway: lipoprotein biosynthesis (signal peptide cleavage) (protein modification) in Umboniibacter marinipuniceus.
